# Novobiocin biosynthesis - Eshraghiella crossota
KEGG pathway bcro00401
Organism: Eshraghiella crossota (Prokaryotes > Bacteria > Clostridia > Eshraghiella)
The steps and any description are KEGG's general ones. This genome's genes are matched to them by orthology.
Class: Metabolism > Biosynthesis of other secondary metabolites

Reactions
  L-Tyrosine <=> 3-(4-Hydroxyphenyl)pyruvate. L-Tyrosine + 2-Oxoglutarate <=> 3-(4-Hydroxyphenyl)pyruvate + L-Glutamate (R00734, EC 2.6.1.1, 2.6.1.9). Catalysed by histidinol-phosphate aminotransferase: hisC (NQ527_03245); aspartate aminotransferase: NQ527_03240.
